Organism: Modicisalibacter ilicicola DSM 19980. Proteins placed by automatic annotation (unreviewed entries).

Sub-pathway: menaquinol from 1,4-dihydroxy-2-naphthoate
Step 2 of 2: demethylmenaquinone methyltransferase (EC 2.1.1.163); 2-methoxy-6-polyprenyl-1,4-benzoquinol methylase (EC 2.1.1.201). Genes: ubiE (SAMN02745148_00838, A0A1M4V335)
  a 2-demethylmenaquinol + S-adenosyl-L-methionine = a menaquinol + S-adenosyl-L-homocysteine + H(+) [RHEA:42640]
  a 2-methoxy-6-(all-trans-polyprenyl)benzene-1,4-diol + S-adenosyl-L-methionine = a 5-methoxy-2-methyl-3-(all-trans-polyprenyl)benzene-1,4-diol + S-adenosyl-L-homocysteine + H(+) [RHEA:28286]

Pathway: menaquinone biosynthesis (quinol/quinone metabolism) in Modicisalibacter ilicicola DSM 19980.
